Lus10003740.g targets
Linum usitatissimum, PlantRegMap

Method: promoter motif matches that lie in conserved elements or pass the FunTFBS conservation filter

Targets with a functional binding site (FunTFBS) (305):
Lus10000375.g, Lus10000523.g, Lus10000688.g, Lus10000844.g, Lus10000924.g, Lus10000937.g, Lus10001970.g, Lus10001977.g, Lus10002183.g, Lus10002355.g, Lus10002588.g, Lus10002814.g, Lus10002822.g, Lus10002835.g, Lus10002861.g, Lus10003051.g, Lus10003373.g, Lus10003527.g, Lus10003620.g, Lus10003648.g, Lus10004065.g, Lus10004091.g, Lus10004099.g, Lus10004124.g, Lus10004270.g,
Lus10004419.g, Lus10004543.g, Lus10004589.g, Lus10004604.g, Lus10004678.g, Lus10004919.g, Lus10004962.g, Lus10005106.g, Lus10005154.g, Lus10005216.g, Lus10005668.g, Lus10006024.g, Lus10006159.g, Lus10006160.g, Lus10006162.g, Lus10006304.g, Lus10006587.g, Lus10006637.g, Lus10006640.g, Lus10006717.g, Lus10006871.g, Lus10007021.g, Lus10007029.g, Lus10007150.g, Lus10007244.g,
Lus10007518.g, Lus10007544.g, Lus10007613.g, Lus10007972.g, Lus10008094.g, Lus10008141.g, Lus10008216.g, Lus10008238.g, Lus10008400.g, Lus10008417.g, Lus10008464.g, Lus10008482.g, Lus10008628.g, Lus10008630.g, Lus10008886.g, Lus10009021.g, Lus10009141.g, Lus10009149.g, Lus10009265.g, Lus10009339.g, Lus10009551.g, Lus10009659.g, Lus10009697.g, Lus10009778.g, Lus10009807.g,
Lus10010162.g, Lus10010189.g, Lus10010193.g, Lus10010481.g, Lus10010482.g, Lus10010529.g, Lus10010709.g, Lus10011140.g, Lus10011142.g, Lus10011712.g, Lus10011850.g, Lus10011851.g, Lus10011862.g, Lus10012223.g, Lus10012262.g, Lus10012292.g, Lus10012371.g, Lus10012512.g, Lus10012612.g, Lus10012803.g, Lus10012826.g, Lus10012970.g, Lus10012974.g, Lus10013350.g, Lus10013385.g,
Lus10013835.g, Lus10013918.g, Lus10013983.g, Lus10014164.g, Lus10014369.g, Lus10014417.g, Lus10014430.g, Lus10014556.g, Lus10014821.g, Lus10015366.g, Lus10015468.g, Lus10015701.g, Lus10015800.g, Lus10015913.g, Lus10015921.g, Lus10015936.g, Lus10015982.g, Lus10016149.g, Lus10016581.g, Lus10016684.g, Lus10016687.g, Lus10016921.g, Lus10017193.g, Lus10017362.g, Lus10017390.g,
Lus10017603.g, Lus10017607.g, Lus10017616.g, Lus10017661.g, Lus10017712.g, Lus10017791.g, Lus10017792.g, Lus10018024.g, Lus10018056.g, Lus10018394.g, Lus10018681.g, Lus10018893.g, Lus10018894.g, Lus10019034.g, Lus10019240.g, Lus10019277.g, Lus10019317.g, Lus10019526.g, Lus10019737.g, Lus10019844.g, Lus10020068.g, Lus10020136.g, Lus10020289.g, Lus10020290.g, Lus10020385.g,
Lus10020875.g, Lus10021004.g, Lus10021067.g, Lus10021238.g, Lus10021396.g, Lus10021432.g, Lus10021631.g, Lus10021710.g, Lus10021747.g, Lus10021892.g, Lus10021919.g, Lus10021941.g, Lus10022099.g, Lus10022290.g, Lus10022616.g, Lus10022796.g, Lus10022876.g, Lus10022923.g, Lus10023222.g, Lus10023237.g, Lus10023417.g, Lus10023742.g, Lus10023800.g, Lus10023801.g, Lus10023866.g,
Lus10023871.g, Lus10023889.g, Lus10023920.g, Lus10023949.g, Lus10024052.g, Lus10024164.g, Lus10024169.g, Lus10024508.g, Lus10024643.g, Lus10024879.g, Lus10025209.g, Lus10025267.g, Lus10025464.g, Lus10025844.g, Lus10026101.g, Lus10026335.g, Lus10026609.g, Lus10026614.g, Lus10026736.g, Lus10026980.g, Lus10027152.g, Lus10027398.g, Lus10027426.g, Lus10027662.g, Lus10027886.g,
Lus10028030.g, Lus10028120.g, Lus10028393.g, Lus10028395.g, Lus10028503.g, Lus10028539.g, Lus10028699.g, Lus10028787.g, Lus10028869.g, Lus10028870.g, Lus10029071.g, Lus10029087.g, Lus10029194.g, Lus10029368.g, Lus10029541.g, Lus10029659.g, Lus10029702.g, Lus10029731.g, Lus10029773.g, Lus10029905.g, Lus10029957.g, Lus10030365.g, Lus10030525.g, Lus10030530.g, Lus10030762.g,
Lus10030951.g, Lus10031247.g, Lus10031462.g, Lus10031500.g, Lus10031521.g, Lus10031529.g, Lus10031559.g, Lus10031666.g, Lus10031809.g, Lus10031892.g, Lus10031977.g, Lus10031986.g, Lus10032206.g, Lus10032262.g, Lus10032277.g, Lus10032435.g, Lus10033039.g, Lus10033129.g, Lus10033470.g, Lus10033504.g, Lus10033573.g, Lus10033797.g, Lus10034257.g, Lus10034830.g, Lus10034947.g,
Lus10035006.g, Lus10035224.g, Lus10035240.g, Lus10035693.g, Lus10035955.g, Lus10036039.g, Lus10036333.g, Lus10036534.g, Lus10036839.g, Lus10036881.g, Lus10036882.g, Lus10036941.g, Lus10037109.g, Lus10037297.g, Lus10037448.g, Lus10037514.g, Lus10037611.g, Lus10037694.g, Lus10037855.g, Lus10037932.g, Lus10038008.g, Lus10038665.g, Lus10038847.g, Lus10038850.g, Lus10038888.g,
Lus10039081.g, Lus10039151.g, Lus10039815.g, Lus10039856.g, Lus10040096.g, Lus10040299.g, Lus10040412.g, Lus10040757.g, Lus10041291.g, Lus10041317.g, Lus10041494.g, Lus10041513.g, Lus10041514.g, Lus10041548.g, Lus10041593.g, Lus10041612.g, Lus10041750.g, Lus10041845.g, Lus10041924.g, Lus10041958.g, Lus10042180.g, Lus10042189.g, Lus10042327.g, Lus10042502.g, Lus10042559.g,
Lus10042722.g, Lus10042909.g, Lus10042933.g, Lus10043042.g, Lus10043384.g
